ecModel_batch (Yeast-Species-GEMs, ec_Zygosaccharomyces_rouxii_GEM): Reactions with no subsystem (part 15 of 17)
Organism: Zygosaccharomyces rouxii
3297 reactions and 568 genes.

reaction | equation | compartment | EC | gene rule | PMID
r_3838_REV: 1-phosphatidyl-1D-myo-inositol (1-16:1, 2-16:1) transport, ER membrane-vacuolar membrane (reversible) | 1-phosphatidyl-1D-myo-inositol (1-16:1, 2-16:1) [vacuolar membrane] => 1-phosphatidyl-1D-myo-inositol (1-16:1, 2-16:1) [endoplasmic reticulum membrane] | several | - | - | -
r_3870: 1-phosphatidyl-1D-myo-inositol (1-16:1, 2-16:1) transport, ER membrane-cell envelope | 1-phosphatidyl-1D-myo-inositol (1-16:1, 2-16:1) [endoplasmic reticulum membrane] => 1-phosphatidyl-1D-myo-inositol (1-16:1, 2-16:1) [cell envelope] | several | - | - | -
r_3870_REV: 1-phosphatidyl-1D-myo-inositol (1-16:1, 2-16:1) transport, ER membrane-cell envelope (reversible) | 1-phosphatidyl-1D-myo-inositol (1-16:1, 2-16:1) [cell envelope] => 1-phosphatidyl-1D-myo-inositol (1-16:1, 2-16:1) [endoplasmic reticulum membrane] | several | - | - | -
r_3930: 1-phosphatidyl-1D-myo-inositol (1-16:1, 2-16:1) transport, ER membrane-nucleus | 1-phosphatidyl-1D-myo-inositol (1-16:1, 2-16:1) [endoplasmic reticulum membrane] => 1-phosphatidyl-1D-myo-inositol (1-16:1, 2-16:1) [nucleus] | several | - | - | -
r_3930_REV: 1-phosphatidyl-1D-myo-inositol (1-16:1, 2-16:1) transport, ER membrane-nucleus (reversible) | 1-phosphatidyl-1D-myo-inositol (1-16:1, 2-16:1) [nucleus] => 1-phosphatidyl-1D-myo-inositol (1-16:1, 2-16:1) [endoplasmic reticulum membrane] | several | - | - | -
r_3563_REV: 1-phosphatidyl-1D-myo-inositol (1-16:1, 2-16:1) transport, cytoplasm-ER membrane (reversible) | 1-phosphatidyl-1D-myo-inositol (1-16:1, 2-16:1) [endoplasmic reticulum membrane] => 1-phosphatidyl-1D-myo-inositol (1-16:1, 2-16:1) [cytoplasm] | several | - | - | -
r_3565: 1-phosphatidyl-1D-myo-inositol (1-18:1, 2-16:1) transport, cytoplasm-ER membrane | 1-phosphatidyl-1D-myo-inositol (1-18:1, 2-16:1) [cytoplasm] => 1-phosphatidyl-1D-myo-inositol (1-18:1, 2-16:1) [endoplasmic reticulum membrane] | several | - | - | -
r_3808: 1-phosphatidyl-1D-myo-inositol (1-18:1, 2-16:1) transport, ER membrane-Golgi membrane | 1-phosphatidyl-1D-myo-inositol (1-18:1, 2-16:1) [endoplasmic reticulum membrane] => 1-phosphatidyl-1D-myo-inositol (1-18:1, 2-16:1) [Golgi membrane] | several | - | - | -
r_3808_REV: 1-phosphatidyl-1D-myo-inositol (1-18:1, 2-16:1) transport, ER membrane-Golgi membrane (reversible) | 1-phosphatidyl-1D-myo-inositol (1-18:1, 2-16:1) [Golgi membrane] => 1-phosphatidyl-1D-myo-inositol (1-18:1, 2-16:1) [endoplasmic reticulum membrane] | several | - | - | -
r_3840: 1-phosphatidyl-1D-myo-inositol (1-18:1, 2-16:1) transport, ER membrane-vacuolar membrane | 1-phosphatidyl-1D-myo-inositol (1-18:1, 2-16:1) [endoplasmic reticulum membrane] => 1-phosphatidyl-1D-myo-inositol (1-18:1, 2-16:1) [vacuolar membrane] | several | - | - | -
r_3840_REV: 1-phosphatidyl-1D-myo-inositol (1-18:1, 2-16:1) transport, ER membrane-vacuolar membrane (reversible) | 1-phosphatidyl-1D-myo-inositol (1-18:1, 2-16:1) [vacuolar membrane] => 1-phosphatidyl-1D-myo-inositol (1-18:1, 2-16:1) [endoplasmic reticulum membrane] | several | - | - | -
r_3872: 1-phosphatidyl-1D-myo-inositol (1-18:1, 2-16:1) transport, ER membrane-cell envelope | 1-phosphatidyl-1D-myo-inositol (1-18:1, 2-16:1) [endoplasmic reticulum membrane] => 1-phosphatidyl-1D-myo-inositol (1-18:1, 2-16:1) [cell envelope] | several | - | - | -
r_3872_REV: 1-phosphatidyl-1D-myo-inositol (1-18:1, 2-16:1) transport, ER membrane-cell envelope (reversible) | 1-phosphatidyl-1D-myo-inositol (1-18:1, 2-16:1) [cell envelope] => 1-phosphatidyl-1D-myo-inositol (1-18:1, 2-16:1) [endoplasmic reticulum membrane] | several | - | - | -
r_3932: 1-phosphatidyl-1D-myo-inositol (1-18:1, 2-16:1) transport, ER membrane-nucleus | 1-phosphatidyl-1D-myo-inositol (1-18:1, 2-16:1) [endoplasmic reticulum membrane] => 1-phosphatidyl-1D-myo-inositol (1-18:1, 2-16:1) [nucleus] | several | - | - | -
r_3932_REV: 1-phosphatidyl-1D-myo-inositol (1-18:1, 2-16:1) transport, ER membrane-nucleus (reversible) | 1-phosphatidyl-1D-myo-inositol (1-18:1, 2-16:1) [nucleus] => 1-phosphatidyl-1D-myo-inositol (1-18:1, 2-16:1) [endoplasmic reticulum membrane] | several | - | - | -
r_3565_REV: 1-phosphatidyl-1D-myo-inositol (1-18:1, 2-16:1) transport, cytoplasm-ER membrane (reversible) | 1-phosphatidyl-1D-myo-inositol (1-18:1, 2-16:1) [endoplasmic reticulum membrane] => 1-phosphatidyl-1D-myo-inositol (1-18:1, 2-16:1) [cytoplasm] | several | - | - | -
r_3566: 1-phosphatidyl-1D-myo-inositol (1-16:0, 2-18:1) transport, cytoplasm-ER membrane | 1-phosphatidyl-1D-myo-inositol (1-16:0, 2-18:1) [cytoplasm] => 1-phosphatidyl-1D-myo-inositol (1-16:0, 2-18:1) [endoplasmic reticulum membrane] | several | - | - | -
r_3809: 1-phosphatidyl-1D-myo-inositol (1-16:0, 2-18:1) transport, ER membrane-Golgi membrane | 1-phosphatidyl-1D-myo-inositol (1-16:0, 2-18:1) [endoplasmic reticulum membrane] => 1-phosphatidyl-1D-myo-inositol (1-16:0, 2-18:1) [Golgi membrane] | several | - | - | -
r_3809_REV: 1-phosphatidyl-1D-myo-inositol (1-16:0, 2-18:1) transport, ER membrane-Golgi membrane (reversible) | 1-phosphatidyl-1D-myo-inositol (1-16:0, 2-18:1) [Golgi membrane] => 1-phosphatidyl-1D-myo-inositol (1-16:0, 2-18:1) [endoplasmic reticulum membrane] | several | - | - | -
r_3841: 1-phosphatidyl-1D-myo-inositol (1-16:0, 2-18:1) transport, ER membrane-vacuolar membrane | 1-phosphatidyl-1D-myo-inositol (1-16:0, 2-18:1) [endoplasmic reticulum membrane] => 1-phosphatidyl-1D-myo-inositol (1-16:0, 2-18:1) [vacuolar membrane] | several | - | - | -
r_3841_REV: 1-phosphatidyl-1D-myo-inositol (1-16:0, 2-18:1) transport, ER membrane-vacuolar membrane (reversible) | 1-phosphatidyl-1D-myo-inositol (1-16:0, 2-18:1) [vacuolar membrane] => 1-phosphatidyl-1D-myo-inositol (1-16:0, 2-18:1) [endoplasmic reticulum membrane] | several | - | - | -
r_3873: 1-phosphatidyl-1D-myo-inositol (1-16:0, 2-18:1) transport, ER membrane-cell envelope | 1-phosphatidyl-1D-myo-inositol (1-16:0, 2-18:1) [endoplasmic reticulum membrane] => 1-phosphatidyl-1D-myo-inositol (1-16:0, 2-18:1) [cell envelope] | several | - | - | -
r_3873_REV: 1-phosphatidyl-1D-myo-inositol (1-16:0, 2-18:1) transport, ER membrane-cell envelope (reversible) | 1-phosphatidyl-1D-myo-inositol (1-16:0, 2-18:1) [cell envelope] => 1-phosphatidyl-1D-myo-inositol (1-16:0, 2-18:1) [endoplasmic reticulum membrane] | several | - | - | -
r_3933: 1-phosphatidyl-1D-myo-inositol (1-16:0, 2-18:1) transport, ER membrane-nucleus | 1-phosphatidyl-1D-myo-inositol (1-16:0, 2-18:1) [endoplasmic reticulum membrane] => 1-phosphatidyl-1D-myo-inositol (1-16:0, 2-18:1) [nucleus] | several | - | - | -
r_3933_REV: 1-phosphatidyl-1D-myo-inositol (1-16:0, 2-18:1) transport, ER membrane-nucleus (reversible) | 1-phosphatidyl-1D-myo-inositol (1-16:0, 2-18:1) [nucleus] => 1-phosphatidyl-1D-myo-inositol (1-16:0, 2-18:1) [endoplasmic reticulum membrane] | several | - | - | -
r_3566_REV: 1-phosphatidyl-1D-myo-inositol (1-16:0, 2-18:1) transport, cytoplasm-ER membrane (reversible) | 1-phosphatidyl-1D-myo-inositol (1-16:0, 2-18:1) [endoplasmic reticulum membrane] => 1-phosphatidyl-1D-myo-inositol (1-16:0, 2-18:1) [cytoplasm] | several | - | - | -
r_3567: 1-phosphatidyl-1D-myo-inositol (1-16:1, 2-18:1) transport, cytoplasm-ER membrane | 1-phosphatidyl-1D-myo-inositol (1-16:1, 2-18:1) [cytoplasm] => 1-phosphatidyl-1D-myo-inositol (1-16:1, 2-18:1) [endoplasmic reticulum membrane] | several | - | - | -
r_3810: 1-phosphatidyl-1D-myo-inositol (1-16:1, 2-18:1) transport, ER membrane-Golgi membrane | 1-phosphatidyl-1D-myo-inositol (1-16:1, 2-18:1) [endoplasmic reticulum membrane] => 1-phosphatidyl-1D-myo-inositol (1-16:1, 2-18:1) [Golgi membrane] | several | - | - | -
r_3810_REV: 1-phosphatidyl-1D-myo-inositol (1-16:1, 2-18:1) transport, ER membrane-Golgi membrane (reversible) | 1-phosphatidyl-1D-myo-inositol (1-16:1, 2-18:1) [Golgi membrane] => 1-phosphatidyl-1D-myo-inositol (1-16:1, 2-18:1) [endoplasmic reticulum membrane] | several | - | - | -
r_3842: 1-phosphatidyl-1D-myo-inositol (1-16:1, 2-18:1) transport, ER membrane-vacuolar membrane | 1-phosphatidyl-1D-myo-inositol (1-16:1, 2-18:1) [endoplasmic reticulum membrane] => 1-phosphatidyl-1D-myo-inositol (1-16:1, 2-18:1) [vacuolar membrane] | several | - | - | -
r_3842_REV: 1-phosphatidyl-1D-myo-inositol (1-16:1, 2-18:1) transport, ER membrane-vacuolar membrane (reversible) | 1-phosphatidyl-1D-myo-inositol (1-16:1, 2-18:1) [vacuolar membrane] => 1-phosphatidyl-1D-myo-inositol (1-16:1, 2-18:1) [endoplasmic reticulum membrane] | several | - | - | -
r_3874: 1-phosphatidyl-1D-myo-inositol (1-16:1, 2-18:1) transport, ER membrane-cell envelope | 1-phosphatidyl-1D-myo-inositol (1-16:1, 2-18:1) [endoplasmic reticulum membrane] => 1-phosphatidyl-1D-myo-inositol (1-16:1, 2-18:1) [cell envelope] | several | - | - | -
r_3874_REV: 1-phosphatidyl-1D-myo-inositol (1-16:1, 2-18:1) transport, ER membrane-cell envelope (reversible) | 1-phosphatidyl-1D-myo-inositol (1-16:1, 2-18:1) [cell envelope] => 1-phosphatidyl-1D-myo-inositol (1-16:1, 2-18:1) [endoplasmic reticulum membrane] | several | - | - | -
r_3934: 1-phosphatidyl-1D-myo-inositol (1-16:1, 2-18:1) transport, ER membrane-nucleus | 1-phosphatidyl-1D-myo-inositol (1-16:1, 2-18:1) [endoplasmic reticulum membrane] => 1-phosphatidyl-1D-myo-inositol (1-16:1, 2-18:1) [nucleus] | several | - | - | -
r_3934_REV: 1-phosphatidyl-1D-myo-inositol (1-16:1, 2-18:1) transport, ER membrane-nucleus (reversible) | 1-phosphatidyl-1D-myo-inositol (1-16:1, 2-18:1) [nucleus] => 1-phosphatidyl-1D-myo-inositol (1-16:1, 2-18:1) [endoplasmic reticulum membrane] | several | - | - | -
r_3567_REV: 1-phosphatidyl-1D-myo-inositol (1-16:1, 2-18:1) transport, cytoplasm-ER membrane (reversible) | 1-phosphatidyl-1D-myo-inositol (1-16:1, 2-18:1) [endoplasmic reticulum membrane] => 1-phosphatidyl-1D-myo-inositol (1-16:1, 2-18:1) [cytoplasm] | several | - | - | -
r_3569: 1-phosphatidyl-1D-myo-inositol (1-18:1, 2-18:1) transport, cytoplasm-ER membrane | 1-phosphatidyl-1D-myo-inositol (1-18:1, 2-18:1) [cytoplasm] => 1-phosphatidyl-1D-myo-inositol (1-18:1, 2-18:1) [endoplasmic reticulum membrane] | several | - | - | -
r_3812: 1-phosphatidyl-1D-myo-inositol (1-18:1, 2-18:1) transport, ER membrane-Golgi membrane | 1-phosphatidyl-1D-myo-inositol (1-18:1, 2-18:1) [endoplasmic reticulum membrane] => 1-phosphatidyl-1D-myo-inositol (1-18:1, 2-18:1) [Golgi membrane] | several | - | - | -
r_3812_REV: 1-phosphatidyl-1D-myo-inositol (1-18:1, 2-18:1) transport, ER membrane-Golgi membrane (reversible) | 1-phosphatidyl-1D-myo-inositol (1-18:1, 2-18:1) [Golgi membrane] => 1-phosphatidyl-1D-myo-inositol (1-18:1, 2-18:1) [endoplasmic reticulum membrane] | several | - | - | -
r_3844: 1-phosphatidyl-1D-myo-inositol (1-18:1, 2-18:1) transport, ER membrane-vacuolar membrane | 1-phosphatidyl-1D-myo-inositol (1-18:1, 2-18:1) [endoplasmic reticulum membrane] => 1-phosphatidyl-1D-myo-inositol (1-18:1, 2-18:1) [vacuolar membrane] | several | - | - | -
r_3844_REV: 1-phosphatidyl-1D-myo-inositol (1-18:1, 2-18:1) transport, ER membrane-vacuolar membrane (reversible) | 1-phosphatidyl-1D-myo-inositol (1-18:1, 2-18:1) [vacuolar membrane] => 1-phosphatidyl-1D-myo-inositol (1-18:1, 2-18:1) [endoplasmic reticulum membrane] | several | - | - | -
r_3876: 1-phosphatidyl-1D-myo-inositol (1-18:1, 2-18:1) transport, ER membrane-cell envelope | 1-phosphatidyl-1D-myo-inositol (1-18:1, 2-18:1) [endoplasmic reticulum membrane] => 1-phosphatidyl-1D-myo-inositol (1-18:1, 2-18:1) [cell envelope] | several | - | - | -
r_3876_REV: 1-phosphatidyl-1D-myo-inositol (1-18:1, 2-18:1) transport, ER membrane-cell envelope (reversible) | 1-phosphatidyl-1D-myo-inositol (1-18:1, 2-18:1) [cell envelope] => 1-phosphatidyl-1D-myo-inositol (1-18:1, 2-18:1) [endoplasmic reticulum membrane] | several | - | - | -
r_3936: 1-phosphatidyl-1D-myo-inositol (1-18:1, 2-18:1) transport, ER membrane-nucleus | 1-phosphatidyl-1D-myo-inositol (1-18:1, 2-18:1) [endoplasmic reticulum membrane] => 1-phosphatidyl-1D-myo-inositol (1-18:1, 2-18:1) [nucleus] | several | - | - | -
r_3936_REV: 1-phosphatidyl-1D-myo-inositol (1-18:1, 2-18:1) transport, ER membrane-nucleus (reversible) | 1-phosphatidyl-1D-myo-inositol (1-18:1, 2-18:1) [nucleus] => 1-phosphatidyl-1D-myo-inositol (1-18:1, 2-18:1) [endoplasmic reticulum membrane] | several | - | - | -
r_3569_REV: 1-phosphatidyl-1D-myo-inositol (1-18:1, 2-18:1) transport, cytoplasm-ER membrane (reversible) | 1-phosphatidyl-1D-myo-inositol (1-18:1, 2-18:1) [endoplasmic reticulum membrane] => 1-phosphatidyl-1D-myo-inositol (1-18:1, 2-18:1) [cytoplasm] | several | - | - | -
r_3570: sn-glycero-3-phosphocholine transport, ER membrane-cytoplasm | sn-glycero-3-phosphocholine [endoplasmic reticulum membrane] => sn-glycero-3-phosphocholine [cytoplasm] | several | - | - | -
r_3570_REV: sn-glycero-3-phosphocholine transport, ER membrane-cytoplasm (reversible) | sn-glycero-3-phosphocholine [cytoplasm] => sn-glycero-3-phosphocholine [endoplasmic reticulum membrane] | several | - | - | -
r_3616: 1-phosphatidyl-1D-myo-inositol 4,5-bisphosphate (1-16:0, 2-16:1) transport, cell envelope-cytoplasm | 1-phosphatidyl-1D-myo-inositol 4,5-bisphosphate (1-16:0, 2-16:1) [cell envelope] => 1-phosphatidyl-1D-myo-inositol 4,5-bisphosphate (1-16:0, 2-16:1) [cytoplasm] | several | - | - | -
r_3616_REV: 1-phosphatidyl-1D-myo-inositol 4,5-bisphosphate (1-16:0, 2-16:1) transport, cell envelope-cytoplasm (reversible) | 1-phosphatidyl-1D-myo-inositol 4,5-bisphosphate (1-16:0, 2-16:1) [cytoplasm] => 1-phosphatidyl-1D-myo-inositol 4,5-bisphosphate (1-16:0, 2-16:1) [cell envelope] | several | - | - | -
r_3919: 1-phosphatidyl-1D-myo-inositol 4,5-bisphosphate (1-16:0, 2-16:1) transport, cell envelope-ER membrane | 1-phosphatidyl-1D-myo-inositol 4,5-bisphosphate (1-16:0, 2-16:1) [cell envelope] => 1-phosphatidyl-1D-myo-inositol 4,5-bisphosphate (1-16:0, 2-16:1) [endoplasmic reticulum membrane] | several | - | - | -
r_3919_REV: 1-phosphatidyl-1D-myo-inositol 4,5-bisphosphate (1-16:0, 2-16:1) transport, cell envelope-ER membrane (reversible) | 1-phosphatidyl-1D-myo-inositol 4,5-bisphosphate (1-16:0, 2-16:1) [endoplasmic reticulum membrane] => 1-phosphatidyl-1D-myo-inositol 4,5-bisphosphate (1-16:0, 2-16:1) [cell envelope] | several | - | - | -
r_3632_REV: 1-phosphatidyl-1D-myo-inositol 4,5-bisphosphate (1-16:0, 2-16:1) transport, nucleus-cytoplasm (reversible) | 1-phosphatidyl-1D-myo-inositol 4,5-bisphosphate (1-16:0, 2-16:1) [cytoplasm] => 1-phosphatidyl-1D-myo-inositol 4,5-bisphosphate (1-16:0, 2-16:1) [nucleus] | several | - | - | -
r_3632: 1-phosphatidyl-1D-myo-inositol 4,5-bisphosphate (1-16:0, 2-16:1) transport, nucleus-cytoplasm | 1-phosphatidyl-1D-myo-inositol 4,5-bisphosphate (1-16:0, 2-16:1) [nucleus] => 1-phosphatidyl-1D-myo-inositol 4,5-bisphosphate (1-16:0, 2-16:1) [cytoplasm] | several | - | - | -
r_3617: 1-phosphatidyl-1D-myo-inositol 4,5-bisphosphate (1-16:1, 2-16:1) transport, cell envelope-cytoplasm | 1-phosphatidyl-1D-myo-inositol 4,5-bisphosphate (1-16:1, 2-16:1) [cell envelope] => 1-phosphatidyl-1D-myo-inositol 4,5-bisphosphate (1-16:1, 2-16:1) [cytoplasm] | several | - | - | -
r_3617_REV: 1-phosphatidyl-1D-myo-inositol 4,5-bisphosphate (1-16:1, 2-16:1) transport, cell envelope-cytoplasm (reversible) | 1-phosphatidyl-1D-myo-inositol 4,5-bisphosphate (1-16:1, 2-16:1) [cytoplasm] => 1-phosphatidyl-1D-myo-inositol 4,5-bisphosphate (1-16:1, 2-16:1) [cell envelope] | several | - | - | -
r_3920: 1-phosphatidyl-1D-myo-inositol 4,5-bisphosphate (1-16:1, 2-16:1) transport, cell envelope-ER membrane | 1-phosphatidyl-1D-myo-inositol 4,5-bisphosphate (1-16:1, 2-16:1) [cell envelope] => 1-phosphatidyl-1D-myo-inositol 4,5-bisphosphate (1-16:1, 2-16:1) [endoplasmic reticulum membrane] | several | - | - | -
r_3920_REV: 1-phosphatidyl-1D-myo-inositol 4,5-bisphosphate (1-16:1, 2-16:1) transport, cell envelope-ER membrane (reversible) | 1-phosphatidyl-1D-myo-inositol 4,5-bisphosphate (1-16:1, 2-16:1) [endoplasmic reticulum membrane] => 1-phosphatidyl-1D-myo-inositol 4,5-bisphosphate (1-16:1, 2-16:1) [cell envelope] | several | - | - | -
r_3633_REV: 1-phosphatidyl-1D-myo-inositol 4,5-bisphosphate (1-16:1, 2-16:1) transport, nucleus-cytoplasm (reversible) | 1-phosphatidyl-1D-myo-inositol 4,5-bisphosphate (1-16:1, 2-16:1) [cytoplasm] => 1-phosphatidyl-1D-myo-inositol 4,5-bisphosphate (1-16:1, 2-16:1) [nucleus] | several | - | - | -
r_3633: 1-phosphatidyl-1D-myo-inositol 4,5-bisphosphate (1-16:1, 2-16:1) transport, nucleus-cytoplasm | 1-phosphatidyl-1D-myo-inositol 4,5-bisphosphate (1-16:1, 2-16:1) [nucleus] => 1-phosphatidyl-1D-myo-inositol 4,5-bisphosphate (1-16:1, 2-16:1) [cytoplasm] | several | - | - | -
r_3618: 1-phosphatidyl-1D-myo-inositol 4,5-bisphosphate (1-18:0, 2-16:1) transport, cell envelope-cytoplasm | 1-phosphatidyl-1D-myo-inositol 4,5-bisphosphate (1-18:0, 2-16:1) [cell envelope] => 1-phosphatidyl-1D-myo-inositol 4,5-bisphosphate (1-18:0, 2-16:1) [cytoplasm] | several | - | - | -
r_3618_REV: 1-phosphatidyl-1D-myo-inositol 4,5-bisphosphate (1-18:0, 2-16:1) transport, cell envelope-cytoplasm (reversible) | 1-phosphatidyl-1D-myo-inositol 4,5-bisphosphate (1-18:0, 2-16:1) [cytoplasm] => 1-phosphatidyl-1D-myo-inositol 4,5-bisphosphate (1-18:0, 2-16:1) [cell envelope] | several | - | - | -
r_3921: 1-phosphatidyl-1D-myo-inositol 4,5-bisphosphate (1-18:0, 2-16:1) transport, cell envelope-ER membrane | 1-phosphatidyl-1D-myo-inositol 4,5-bisphosphate (1-18:0, 2-16:1) [cell envelope] => 1-phosphatidyl-1D-myo-inositol 4,5-bisphosphate (1-18:0, 2-16:1) [endoplasmic reticulum membrane] | several | - | - | -
r_3921_REV: 1-phosphatidyl-1D-myo-inositol 4,5-bisphosphate (1-18:0, 2-16:1) transport, cell envelope-ER membrane (reversible) | 1-phosphatidyl-1D-myo-inositol 4,5-bisphosphate (1-18:0, 2-16:1) [endoplasmic reticulum membrane] => 1-phosphatidyl-1D-myo-inositol 4,5-bisphosphate (1-18:0, 2-16:1) [cell envelope] | several | - | - | -
r_3634_REV: 1-phosphatidyl-1D-myo-inositol 4,5-bisphosphate (1-18:0, 2-16:1) transport, nucleus-cytoplasm (reversible) | 1-phosphatidyl-1D-myo-inositol 4,5-bisphosphate (1-18:0, 2-16:1) [cytoplasm] => 1-phosphatidyl-1D-myo-inositol 4,5-bisphosphate (1-18:0, 2-16:1) [nucleus] | several | - | - | -
r_3634: 1-phosphatidyl-1D-myo-inositol 4,5-bisphosphate (1-18:0, 2-16:1) transport, nucleus-cytoplasm | 1-phosphatidyl-1D-myo-inositol 4,5-bisphosphate (1-18:0, 2-16:1) [nucleus] => 1-phosphatidyl-1D-myo-inositol 4,5-bisphosphate (1-18:0, 2-16:1) [cytoplasm] | several | - | - | -
r_3619: 1-phosphatidyl-1D-myo-inositol 4,5-bisphosphate (1-18:1, 2-16:1) transport, cell envelope-cytoplasm | 1-phosphatidyl-1D-myo-inositol 4,5-bisphosphate (1-18:1, 2-16:1) [cell envelope] => 1-phosphatidyl-1D-myo-inositol 4,5-bisphosphate (1-18:1, 2-16:1) [cytoplasm] | several | - | - | -
r_3619_REV: 1-phosphatidyl-1D-myo-inositol 4,5-bisphosphate (1-18:1, 2-16:1) transport, cell envelope-cytoplasm (reversible) | 1-phosphatidyl-1D-myo-inositol 4,5-bisphosphate (1-18:1, 2-16:1) [cytoplasm] => 1-phosphatidyl-1D-myo-inositol 4,5-bisphosphate (1-18:1, 2-16:1) [cell envelope] | several | - | - | -
r_3922: 1-phosphatidyl-1D-myo-inositol 4,5-bisphosphate (1-18:1, 2-16:1) transport, cell envelope-ER membrane | 1-phosphatidyl-1D-myo-inositol 4,5-bisphosphate (1-18:1, 2-16:1) [cell envelope] => 1-phosphatidyl-1D-myo-inositol 4,5-bisphosphate (1-18:1, 2-16:1) [endoplasmic reticulum membrane] | several | - | - | -
r_3922_REV: 1-phosphatidyl-1D-myo-inositol 4,5-bisphosphate (1-18:1, 2-16:1) transport, cell envelope-ER membrane (reversible) | 1-phosphatidyl-1D-myo-inositol 4,5-bisphosphate (1-18:1, 2-16:1) [endoplasmic reticulum membrane] => 1-phosphatidyl-1D-myo-inositol 4,5-bisphosphate (1-18:1, 2-16:1) [cell envelope] | several | - | - | -
r_3635_REV: 1-phosphatidyl-1D-myo-inositol 4,5-bisphosphate (1-18:1, 2-16:1) transport, nucleus-cytoplasm (reversible) | 1-phosphatidyl-1D-myo-inositol 4,5-bisphosphate (1-18:1, 2-16:1) [cytoplasm] => 1-phosphatidyl-1D-myo-inositol 4,5-bisphosphate (1-18:1, 2-16:1) [nucleus] | several | - | - | -
r_3635: 1-phosphatidyl-1D-myo-inositol 4,5-bisphosphate (1-18:1, 2-16:1) transport, nucleus-cytoplasm | 1-phosphatidyl-1D-myo-inositol 4,5-bisphosphate (1-18:1, 2-16:1) [nucleus] => 1-phosphatidyl-1D-myo-inositol 4,5-bisphosphate (1-18:1, 2-16:1) [cytoplasm] | several | - | - | -
r_3620: 1-phosphatidyl-1D-myo-inositol 4,5-bisphosphate (1-16:0, 2-18:1) transport, cell envelope-cytoplasm | 1-phosphatidyl-1D-myo-inositol 4,5-bisphosphate (1-16:0, 2-18:1) [cell envelope] => 1-phosphatidyl-1D-myo-inositol 4,5-bisphosphate (1-16:0, 2-18:1) [cytoplasm] | several | - | - | -
r_3620_REV: 1-phosphatidyl-1D-myo-inositol 4,5-bisphosphate (1-16:0, 2-18:1) transport, cell envelope-cytoplasm (reversible) | 1-phosphatidyl-1D-myo-inositol 4,5-bisphosphate (1-16:0, 2-18:1) [cytoplasm] => 1-phosphatidyl-1D-myo-inositol 4,5-bisphosphate (1-16:0, 2-18:1) [cell envelope] | several | - | - | -
r_3923: 1-phosphatidyl-1D-myo-inositol 4,5-bisphosphate (1-16:0, 2-18:1) transport, cell envelope-ER membrane | 1-phosphatidyl-1D-myo-inositol 4,5-bisphosphate (1-16:0, 2-18:1) [cell envelope] => 1-phosphatidyl-1D-myo-inositol 4,5-bisphosphate (1-16:0, 2-18:1) [endoplasmic reticulum membrane] | several | - | - | -
r_3923_REV: 1-phosphatidyl-1D-myo-inositol 4,5-bisphosphate (1-16:0, 2-18:1) transport, cell envelope-ER membrane (reversible) | 1-phosphatidyl-1D-myo-inositol 4,5-bisphosphate (1-16:0, 2-18:1) [endoplasmic reticulum membrane] => 1-phosphatidyl-1D-myo-inositol 4,5-bisphosphate (1-16:0, 2-18:1) [cell envelope] | several | - | - | -
r_3636_REV: 1-phosphatidyl-1D-myo-inositol 4,5-bisphosphate (1-16:0, 2-18:1) transport, nucleus-cytoplasm (reversible) | 1-phosphatidyl-1D-myo-inositol 4,5-bisphosphate (1-16:0, 2-18:1) [cytoplasm] => 1-phosphatidyl-1D-myo-inositol 4,5-bisphosphate (1-16:0, 2-18:1) [nucleus] | several | - | - | -
r_3636: 1-phosphatidyl-1D-myo-inositol 4,5-bisphosphate (1-16:0, 2-18:1) transport, nucleus-cytoplasm | 1-phosphatidyl-1D-myo-inositol 4,5-bisphosphate (1-16:0, 2-18:1) [nucleus] => 1-phosphatidyl-1D-myo-inositol 4,5-bisphosphate (1-16:0, 2-18:1) [cytoplasm] | several | - | - | -
r_3621: 1-phosphatidyl-1D-myo-inositol 4,5-bisphosphate (1-16:1, 2-18:1) transport, cell envelope-cytoplasm | 1-phosphatidyl-1D-myo-inositol 4,5-bisphosphate (1-16:1, 2-18:1) [cell envelope] => 1-phosphatidyl-1D-myo-inositol 4,5-bisphosphate (1-16:1, 2-18:1) [cytoplasm] | several | - | - | -
r_3621_REV: 1-phosphatidyl-1D-myo-inositol 4,5-bisphosphate (1-16:1, 2-18:1) transport, cell envelope-cytoplasm (reversible) | 1-phosphatidyl-1D-myo-inositol 4,5-bisphosphate (1-16:1, 2-18:1) [cytoplasm] => 1-phosphatidyl-1D-myo-inositol 4,5-bisphosphate (1-16:1, 2-18:1) [cell envelope] | several | - | - | -
r_3924: 1-phosphatidyl-1D-myo-inositol 4,5-bisphosphate (1-16:1, 2-18:1) transport, cell envelope-ER membrane | 1-phosphatidyl-1D-myo-inositol 4,5-bisphosphate (1-16:1, 2-18:1) [cell envelope] => 1-phosphatidyl-1D-myo-inositol 4,5-bisphosphate (1-16:1, 2-18:1) [endoplasmic reticulum membrane] | several | - | - | -
r_3924_REV: 1-phosphatidyl-1D-myo-inositol 4,5-bisphosphate (1-16:1, 2-18:1) transport, cell envelope-ER membrane (reversible) | 1-phosphatidyl-1D-myo-inositol 4,5-bisphosphate (1-16:1, 2-18:1) [endoplasmic reticulum membrane] => 1-phosphatidyl-1D-myo-inositol 4,5-bisphosphate (1-16:1, 2-18:1) [cell envelope] | several | - | - | -
r_3637_REV: 1-phosphatidyl-1D-myo-inositol 4,5-bisphosphate (1-16:1, 2-18:1) transport, nucleus-cytoplasm (reversible) | 1-phosphatidyl-1D-myo-inositol 4,5-bisphosphate (1-16:1, 2-18:1) [cytoplasm] => 1-phosphatidyl-1D-myo-inositol 4,5-bisphosphate (1-16:1, 2-18:1) [nucleus] | several | - | - | -
r_3637: 1-phosphatidyl-1D-myo-inositol 4,5-bisphosphate (1-16:1, 2-18:1) transport, nucleus-cytoplasm | 1-phosphatidyl-1D-myo-inositol 4,5-bisphosphate (1-16:1, 2-18:1) [nucleus] => 1-phosphatidyl-1D-myo-inositol 4,5-bisphosphate (1-16:1, 2-18:1) [cytoplasm] | several | - | - | -
r_3622: 1-phosphatidyl-1D-myo-inositol 4,5-bisphosphate (1-18:0, 2-18:1) transport, cell envelope-cytoplasm | 1-phosphatidyl-1D-myo-inositol 4,5-bisphosphate (1-18:0, 2-18:1) [cell envelope] => 1-phosphatidyl-1D-myo-inositol 4,5-bisphosphate (1-18:0, 2-18:1) [cytoplasm] | several | - | - | -
r_3622_REV: 1-phosphatidyl-1D-myo-inositol 4,5-bisphosphate (1-18:0, 2-18:1) transport, cell envelope-cytoplasm (reversible) | 1-phosphatidyl-1D-myo-inositol 4,5-bisphosphate (1-18:0, 2-18:1) [cytoplasm] => 1-phosphatidyl-1D-myo-inositol 4,5-bisphosphate (1-18:0, 2-18:1) [cell envelope] | several | - | - | -
r_3925: 1-phosphatidyl-1D-myo-inositol 4,5-bisphosphate (1-18:0, 2-18:1) transport, cell envelope-ER membrane | 1-phosphatidyl-1D-myo-inositol 4,5-bisphosphate (1-18:0, 2-18:1) [cell envelope] => 1-phosphatidyl-1D-myo-inositol 4,5-bisphosphate (1-18:0, 2-18:1) [endoplasmic reticulum membrane] | several | - | - | -
r_3925_REV: 1-phosphatidyl-1D-myo-inositol 4,5-bisphosphate (1-18:0, 2-18:1) transport, cell envelope-ER membrane (reversible) | 1-phosphatidyl-1D-myo-inositol 4,5-bisphosphate (1-18:0, 2-18:1) [endoplasmic reticulum membrane] => 1-phosphatidyl-1D-myo-inositol 4,5-bisphosphate (1-18:0, 2-18:1) [cell envelope] | several | - | - | -
r_3638_REV: 1-phosphatidyl-1D-myo-inositol 4,5-bisphosphate (1-18:0, 2-18:1) transport, nucleus-cytoplasm (reversible) | 1-phosphatidyl-1D-myo-inositol 4,5-bisphosphate (1-18:0, 2-18:1) [cytoplasm] => 1-phosphatidyl-1D-myo-inositol 4,5-bisphosphate (1-18:0, 2-18:1) [nucleus] | several | - | - | -
r_3638: 1-phosphatidyl-1D-myo-inositol 4,5-bisphosphate (1-18:0, 2-18:1) transport, nucleus-cytoplasm | 1-phosphatidyl-1D-myo-inositol 4,5-bisphosphate (1-18:0, 2-18:1) [nucleus] => 1-phosphatidyl-1D-myo-inositol 4,5-bisphosphate (1-18:0, 2-18:1) [cytoplasm] | several | - | - | -
r_3623: 1-phosphatidyl-1D-myo-inositol 4,5-bisphosphate (1-18:1, 2-18:1) transport, cell envelope-cytoplasm | 1-phosphatidyl-1D-myo-inositol 4,5-bisphosphate (1-18:1, 2-18:1) [cell envelope] => 1-phosphatidyl-1D-myo-inositol 4,5-bisphosphate (1-18:1, 2-18:1) [cytoplasm] | several | - | - | -
r_3623_REV: 1-phosphatidyl-1D-myo-inositol 4,5-bisphosphate (1-18:1, 2-18:1) transport, cell envelope-cytoplasm (reversible) | 1-phosphatidyl-1D-myo-inositol 4,5-bisphosphate (1-18:1, 2-18:1) [cytoplasm] => 1-phosphatidyl-1D-myo-inositol 4,5-bisphosphate (1-18:1, 2-18:1) [cell envelope] | several | - | - | -
r_3926: 1-phosphatidyl-1D-myo-inositol 4,5-bisphosphate (1-18:1, 2-18:1) transport, cell envelope-ER membrane | 1-phosphatidyl-1D-myo-inositol 4,5-bisphosphate (1-18:1, 2-18:1) [cell envelope] => 1-phosphatidyl-1D-myo-inositol 4,5-bisphosphate (1-18:1, 2-18:1) [endoplasmic reticulum membrane] | several | - | - | -
r_3926_REV: 1-phosphatidyl-1D-myo-inositol 4,5-bisphosphate (1-18:1, 2-18:1) transport, cell envelope-ER membrane (reversible) | 1-phosphatidyl-1D-myo-inositol 4,5-bisphosphate (1-18:1, 2-18:1) [endoplasmic reticulum membrane] => 1-phosphatidyl-1D-myo-inositol 4,5-bisphosphate (1-18:1, 2-18:1) [cell envelope] | several | - | - | -
r_3639_REV: 1-phosphatidyl-1D-myo-inositol 4,5-bisphosphate (1-18:1, 2-18:1) transport, nucleus-cytoplasm (reversible) | 1-phosphatidyl-1D-myo-inositol 4,5-bisphosphate (1-18:1, 2-18:1) [cytoplasm] => 1-phosphatidyl-1D-myo-inositol 4,5-bisphosphate (1-18:1, 2-18:1) [nucleus] | several | - | - | -
r_3639: 1-phosphatidyl-1D-myo-inositol 4,5-bisphosphate (1-18:1, 2-18:1) transport, nucleus-cytoplasm | 1-phosphatidyl-1D-myo-inositol 4,5-bisphosphate (1-18:1, 2-18:1) [nucleus] => 1-phosphatidyl-1D-myo-inositol 4,5-bisphosphate (1-18:1, 2-18:1) [cytoplasm] | several | - | - | -
r_3624: 1-phosphatidyl-1D-myo-inositol 4-phosphate (1-16:0, 2-16:1) transport, cell envelope-cytoplasm | 1-phosphatidyl-1D-myo-inositol 4-phosphate (1-16:0, 2-16:1) [cell envelope] => 1-phosphatidyl-1D-myo-inositol 4-phosphate (1-16:0, 2-16:1) [cytoplasm] | several | - | - | -
r_3624_REV: 1-phosphatidyl-1D-myo-inositol 4-phosphate (1-16:0, 2-16:1) transport, cell envelope-cytoplasm (reversible) | 1-phosphatidyl-1D-myo-inositol 4-phosphate (1-16:0, 2-16:1) [cytoplasm] => 1-phosphatidyl-1D-myo-inositol 4-phosphate (1-16:0, 2-16:1) [cell envelope] | several | - | - | -
r_3911: 1-phosphatidyl-1D-myo-inositol 4-phosphate (1-16:0, 2-16:1) transport, cell envelope-ER membrane | 1-phosphatidyl-1D-myo-inositol 4-phosphate (1-16:0, 2-16:1) [cell envelope] => 1-phosphatidyl-1D-myo-inositol 4-phosphate (1-16:0, 2-16:1) [endoplasmic reticulum membrane] | several | - | - | -
r_3911_REV: 1-phosphatidyl-1D-myo-inositol 4-phosphate (1-16:0, 2-16:1) transport, cell envelope-ER membrane (reversible) | 1-phosphatidyl-1D-myo-inositol 4-phosphate (1-16:0, 2-16:1) [endoplasmic reticulum membrane] => 1-phosphatidyl-1D-myo-inositol 4-phosphate (1-16:0, 2-16:1) [cell envelope] | several | - | - | -
r_3625: 1-phosphatidyl-1D-myo-inositol 4-phosphate (1-16:1, 2-16:1) transport, cell envelope-cytoplasm | 1-phosphatidyl-1D-myo-inositol 4-phosphate (1-16:1, 2-16:1) [cell envelope] => 1-phosphatidyl-1D-myo-inositol 4-phosphate (1-16:1, 2-16:1) [cytoplasm] | several | - | - | -
r_3625_REV: 1-phosphatidyl-1D-myo-inositol 4-phosphate (1-16:1, 2-16:1) transport, cell envelope-cytoplasm (reversible) | 1-phosphatidyl-1D-myo-inositol 4-phosphate (1-16:1, 2-16:1) [cytoplasm] => 1-phosphatidyl-1D-myo-inositol 4-phosphate (1-16:1, 2-16:1) [cell envelope] | several | - | - | -
r_3912: 1-phosphatidyl-1D-myo-inositol 4-phosphate (1-16:1, 2-16:1) transport, cell envelope-ER membrane | 1-phosphatidyl-1D-myo-inositol 4-phosphate (1-16:1, 2-16:1) [cell envelope] => 1-phosphatidyl-1D-myo-inositol 4-phosphate (1-16:1, 2-16:1) [endoplasmic reticulum membrane] | several | - | - | -
r_3912_REV: 1-phosphatidyl-1D-myo-inositol 4-phosphate (1-16:1, 2-16:1) transport, cell envelope-ER membrane (reversible) | 1-phosphatidyl-1D-myo-inositol 4-phosphate (1-16:1, 2-16:1) [endoplasmic reticulum membrane] => 1-phosphatidyl-1D-myo-inositol 4-phosphate (1-16:1, 2-16:1) [cell envelope] | several | - | - | -
r_3626: 1-phosphatidyl-1D-myo-inositol 4-phosphate (1-18:0, 2-16:1) transport, cell envelope-cytoplasm | 1-phosphatidyl-1D-myo-inositol 4-phosphate (1-18:0, 2-16:1) [cell envelope] => 1-phosphatidyl-1D-myo-inositol 4-phosphate (1-18:0, 2-16:1) [cytoplasm] | several | - | - | -
r_3626_REV: 1-phosphatidyl-1D-myo-inositol 4-phosphate (1-18:0, 2-16:1) transport, cell envelope-cytoplasm (reversible) | 1-phosphatidyl-1D-myo-inositol 4-phosphate (1-18:0, 2-16:1) [cytoplasm] => 1-phosphatidyl-1D-myo-inositol 4-phosphate (1-18:0, 2-16:1) [cell envelope] | several | - | - | -
r_3913: 1-phosphatidyl-1D-myo-inositol 4-phosphate (1-18:0, 2-16:1) transport, cell envelope-ER membrane | 1-phosphatidyl-1D-myo-inositol 4-phosphate (1-18:0, 2-16:1) [cell envelope] => 1-phosphatidyl-1D-myo-inositol 4-phosphate (1-18:0, 2-16:1) [endoplasmic reticulum membrane] | several | - | - | -
r_3913_REV: 1-phosphatidyl-1D-myo-inositol 4-phosphate (1-18:0, 2-16:1) transport, cell envelope-ER membrane (reversible) | 1-phosphatidyl-1D-myo-inositol 4-phosphate (1-18:0, 2-16:1) [endoplasmic reticulum membrane] => 1-phosphatidyl-1D-myo-inositol 4-phosphate (1-18:0, 2-16:1) [cell envelope] | several | - | - | -
r_3627: 1-phosphatidyl-1D-myo-inositol 4-phosphate (1-18:1, 2-16:1) transport, cell envelope-cytoplasm | 1-phosphatidyl-1D-myo-inositol 4-phosphate (1-18:1, 2-16:1) [cell envelope] => 1-phosphatidyl-1D-myo-inositol 4-phosphate (1-18:1, 2-16:1) [cytoplasm] | several | - | - | -
r_3627_REV: 1-phosphatidyl-1D-myo-inositol 4-phosphate (1-18:1, 2-16:1) transport, cell envelope-cytoplasm (reversible) | 1-phosphatidyl-1D-myo-inositol 4-phosphate (1-18:1, 2-16:1) [cytoplasm] => 1-phosphatidyl-1D-myo-inositol 4-phosphate (1-18:1, 2-16:1) [cell envelope] | several | - | - | -
r_3914: 1-phosphatidyl-1D-myo-inositol 4-phosphate (1-18:1, 2-16:1) transport, cell envelope-ER membrane | 1-phosphatidyl-1D-myo-inositol 4-phosphate (1-18:1, 2-16:1) [cell envelope] => 1-phosphatidyl-1D-myo-inositol 4-phosphate (1-18:1, 2-16:1) [endoplasmic reticulum membrane] | several | - | - | -
r_3914_REV: 1-phosphatidyl-1D-myo-inositol 4-phosphate (1-18:1, 2-16:1) transport, cell envelope-ER membrane (reversible) | 1-phosphatidyl-1D-myo-inositol 4-phosphate (1-18:1, 2-16:1) [endoplasmic reticulum membrane] => 1-phosphatidyl-1D-myo-inositol 4-phosphate (1-18:1, 2-16:1) [cell envelope] | several | - | - | -
r_3628: 1-phosphatidyl-1D-myo-inositol 4-phosphate (1-16:0, 2-18:1) transport, cell envelope-cytoplasm | 1-phosphatidyl-1D-myo-inositol 4-phosphate (1-16:0, 2-18:1) [cell envelope] => 1-phosphatidyl-1D-myo-inositol 4-phosphate (1-16:0, 2-18:1) [cytoplasm] | several | - | - | -
r_3628_REV: 1-phosphatidyl-1D-myo-inositol 4-phosphate (1-16:0, 2-18:1) transport, cell envelope-cytoplasm (reversible) | 1-phosphatidyl-1D-myo-inositol 4-phosphate (1-16:0, 2-18:1) [cytoplasm] => 1-phosphatidyl-1D-myo-inositol 4-phosphate (1-16:0, 2-18:1) [cell envelope] | several | - | - | -
r_3915: 1-phosphatidyl-1D-myo-inositol 4-phosphate (1-16:0, 2-18:1) transport, cell envelope-ER membrane | 1-phosphatidyl-1D-myo-inositol 4-phosphate (1-16:0, 2-18:1) [cell envelope] => 1-phosphatidyl-1D-myo-inositol 4-phosphate (1-16:0, 2-18:1) [endoplasmic reticulum membrane] | several | - | - | -
r_3915_REV: 1-phosphatidyl-1D-myo-inositol 4-phosphate (1-16:0, 2-18:1) transport, cell envelope-ER membrane (reversible) | 1-phosphatidyl-1D-myo-inositol 4-phosphate (1-16:0, 2-18:1) [endoplasmic reticulum membrane] => 1-phosphatidyl-1D-myo-inositol 4-phosphate (1-16:0, 2-18:1) [cell envelope] | several | - | - | -
r_3629: 1-phosphatidyl-1D-myo-inositol 4-phosphate (1-16:1, 2-18:1) transport, cell envelope-cytoplasm | 1-phosphatidyl-1D-myo-inositol 4-phosphate (1-16:1, 2-18:1) [cell envelope] => 1-phosphatidyl-1D-myo-inositol 4-phosphate (1-16:1, 2-18:1) [cytoplasm] | several | - | - | -
r_3629_REV: 1-phosphatidyl-1D-myo-inositol 4-phosphate (1-16:1, 2-18:1) transport, cell envelope-cytoplasm (reversible) | 1-phosphatidyl-1D-myo-inositol 4-phosphate (1-16:1, 2-18:1) [cytoplasm] => 1-phosphatidyl-1D-myo-inositol 4-phosphate (1-16:1, 2-18:1) [cell envelope] | several | - | - | -
r_3916: 1-phosphatidyl-1D-myo-inositol 4-phosphate (1-16:1, 2-18:1) transport, cell envelope-ER membrane | 1-phosphatidyl-1D-myo-inositol 4-phosphate (1-16:1, 2-18:1) [cell envelope] => 1-phosphatidyl-1D-myo-inositol 4-phosphate (1-16:1, 2-18:1) [endoplasmic reticulum membrane] | several | - | - | -
r_3916_REV: 1-phosphatidyl-1D-myo-inositol 4-phosphate (1-16:1, 2-18:1) transport, cell envelope-ER membrane (reversible) | 1-phosphatidyl-1D-myo-inositol 4-phosphate (1-16:1, 2-18:1) [endoplasmic reticulum membrane] => 1-phosphatidyl-1D-myo-inositol 4-phosphate (1-16:1, 2-18:1) [cell envelope] | several | - | - | -
r_3630: 1-phosphatidyl-1D-myo-inositol 4-phosphate (1-18:0, 2-18:1) transport, cell envelope-cytoplasm | 1-phosphatidyl-1D-myo-inositol 4-phosphate (1-18:0, 2-18:1) [cell envelope] => 1-phosphatidyl-1D-myo-inositol 4-phosphate (1-18:0, 2-18:1) [cytoplasm] | several | - | - | -
r_3630_REV: 1-phosphatidyl-1D-myo-inositol 4-phosphate (1-18:0, 2-18:1) transport, cell envelope-cytoplasm (reversible) | 1-phosphatidyl-1D-myo-inositol 4-phosphate (1-18:0, 2-18:1) [cytoplasm] => 1-phosphatidyl-1D-myo-inositol 4-phosphate (1-18:0, 2-18:1) [cell envelope] | several | - | - | -
r_3917: 1-phosphatidyl-1D-myo-inositol 4-phosphate (1-18:0, 2-18:1) transport, cell envelope-ER membrane | 1-phosphatidyl-1D-myo-inositol 4-phosphate (1-18:0, 2-18:1) [cell envelope] => 1-phosphatidyl-1D-myo-inositol 4-phosphate (1-18:0, 2-18:1) [endoplasmic reticulum membrane] | several | - | - | -
r_3917_REV: 1-phosphatidyl-1D-myo-inositol 4-phosphate (1-18:0, 2-18:1) transport, cell envelope-ER membrane (reversible) | 1-phosphatidyl-1D-myo-inositol 4-phosphate (1-18:0, 2-18:1) [endoplasmic reticulum membrane] => 1-phosphatidyl-1D-myo-inositol 4-phosphate (1-18:0, 2-18:1) [cell envelope] | several | - | - | -
r_3631: 1-phosphatidyl-1D-myo-inositol 4-phosphate (1-18:1, 2-18:1) transport, cell envelope-cytoplasm | 1-phosphatidyl-1D-myo-inositol 4-phosphate (1-18:1, 2-18:1) [cell envelope] => 1-phosphatidyl-1D-myo-inositol 4-phosphate (1-18:1, 2-18:1) [cytoplasm] | several | - | - | -
r_3631_REV: 1-phosphatidyl-1D-myo-inositol 4-phosphate (1-18:1, 2-18:1) transport, cell envelope-cytoplasm (reversible) | 1-phosphatidyl-1D-myo-inositol 4-phosphate (1-18:1, 2-18:1) [cytoplasm] => 1-phosphatidyl-1D-myo-inositol 4-phosphate (1-18:1, 2-18:1) [cell envelope] | several | - | - | -
r_3918: 1-phosphatidyl-1D-myo-inositol 4-phosphate (1-18:1, 2-18:1) transport, cell envelope-ER membrane | 1-phosphatidyl-1D-myo-inositol 4-phosphate (1-18:1, 2-18:1) [cell envelope] => 1-phosphatidyl-1D-myo-inositol 4-phosphate (1-18:1, 2-18:1) [endoplasmic reticulum membrane] | several | - | - | -
r_3918_REV: 1-phosphatidyl-1D-myo-inositol 4-phosphate (1-18:1, 2-18:1) transport, cell envelope-ER membrane (reversible) | 1-phosphatidyl-1D-myo-inositol 4-phosphate (1-18:1, 2-18:1) [endoplasmic reticulum membrane] => 1-phosphatidyl-1D-myo-inositol 4-phosphate (1-18:1, 2-18:1) [cell envelope] | several | - | - | -
r_3654: 1-phosphatidyl-1D-myo-inositol 3,5-bisphosphate (1-16:0, 2-16:1) transport, vacuolar membrane-cytoplasm | 1-phosphatidyl-1D-myo-inositol 3,5-bisphosphate (1-16:0, 2-16:1) [vacuolar membrane] => 1-phosphatidyl-1D-myo-inositol 3,5-bisphosphate (1-16:0, 2-16:1) [cytoplasm] | several | - | - | -
r_3654_REV: 1-phosphatidyl-1D-myo-inositol 3,5-bisphosphate (1-16:0, 2-16:1) transport, vacuolar membrane-cytoplasm (reversible) | 1-phosphatidyl-1D-myo-inositol 3,5-bisphosphate (1-16:0, 2-16:1) [cytoplasm] => 1-phosphatidyl-1D-myo-inositol 3,5-bisphosphate (1-16:0, 2-16:1) [vacuolar membrane] | several | - | - | -